# Sulfur metabolism - Saccharopolyspora sp. ASAGF58
KEGG pathway sacg00920
Organism: Saccharopolyspora sp. ASAGF58 (Prokaryotes > Bacteria > Actinomycetota > Saccharopolyspora)
Projected from a reference pathway through KEGG orthologs, so not all of it need apply to this organism.
Class: Metabolism > Energy metabolism

Assimilatory sulfate reduction, sulfate => H2S (module M00176, partly present):
(1) Sulfate <=> Adenylyl sulfate. ATP + Sulfate <=> Diphosphate + Adenylyl sulfate (R00529, EC 2.7.7.4). Catalysed by sulfate adenylyltransferase subunit 1: FDZ84_19295; sulfate adenylyltransferase subunit 2: FDZ84_19300.
(2) Adenylyl sulfate => 3'-Phosphoadenylyl sulfate. Reaction R00509. No gene is listed for this step.
(3) 3'-Phosphoadenylyl sulfate => Sulfite. Thioredoxin + 3'-Phosphoadenylyl sulfate <=> Thioredoxin disulfide + Sulfite + Adenosine 3',5'-bisphosphate (R02021, EC 1.8.4.8). Catalysed by phosphoadenosine phosphosulfate reductase: FDZ84_19305.
(4) Sulfite <=> Hydrogen sulfide. Hydrogen sulfide + 6 Oxidized ferredoxin + 3 H2O <=> Sulfite + 6 Reduced ferredoxin + 6 H+ (R00859, EC 1.8.7.1). Catalysed by sulfite reductase (ferredoxin): FDZ84_19315.

Further reactions:
O-Acetyl-L-serine + Hydrogen sulfide => L-Cysteine. O-Acetyl-L-serine + Hydrogen sulfide <=> L-Cysteine + Acetate (R00897, EC 2.5.1.47). Catalysed by cysteine synthase: FDZ84_22230.
3'-Phosphoadenylyl sulfate => Adenylyl sulfate. 3'-Phosphoadenylyl sulfate + H2O <=> Adenylyl sulfate + Orthophosphate (R00508, EC 3.1.3.7). Catalysed by bifunctional oligoribonuclease and PAP phosphatase NrnA: FDZ84_04610.
O-Succinyl-L-homoserine + Hydrogen sulfide => Succinate + L-Homocysteine. O-Succinyl-L-homoserine + Hydrogen sulfide <=> L-Homocysteine + Succinate (R01288, EC 2.5.1.48). Catalysed by cystathionine gamma-synthase: FDZ84_16410.
Methanethiol => Hydrogen sulfide. Methanethiol + Oxygen + H2O <=> Hydrogen sulfide + Formaldehyde + Hydrogen peroxide (R01851, EC 1.8.3.4). Catalysed by methanethiol oxidase: FDZ84_32575.
Thiosulfate => Sulfite. Thiosulfate + Cyanide ion <=> Sulfite + Thiocyanate (R01931, EC 2.8.1.1). Catalysed by thiosulfate/3-mercaptopyruvate sulfurtransferase: FDZ84_10325, FDZ84_21245.
Alkanesulfonate => Sulfite. Alkanesulfonate + Reduced FMN + Oxygen <=> Aldehyde + FMN + Sulfite + H2O (R07210, EC 1.14.14.5). Catalysed by FMN reductase: ssuE (FDZ84_00700), FDZ84_00815, FDZ84_13365; alkanesulfonate monooxygenase: FDZ84_00885, FDZ84_35705, FDZ84_36435.
Methanesulfonic acid => Sulfite. Methanesulfonic acid + Reduced FMN + Oxygen <=> FMN + Sulfite + H2O + Formaldehyde (R10206, EC 1.14.14.34, 1.14.14.5). Catalysed by FMN reductase: ssuE, FDZ84_00815, FDZ84_13365; alkanesulfonate monooxygenase: FDZ84_00885, FDZ84_35705, FDZ84_36435.

Other genes on the map:
FDZ84_00880: ABC transporter substrate-binding protein [K15553]
FDZ84_22650: ABC transporter substrate-binding protein [K15553]
FDZ84_34970: transporter substrate-binding domain-containing protein [K15553]
FDZ84_36430: ABC transporter substrate-binding protein [K15553]
FDZ84_36500: ABC transporter substrate-binding protein [K15553]
FDZ84_22655: ABC transporter permease [K15554]
FDZ84_34960: ABC transporter permease subunit [K15554]
FDZ84_36445: ABC transporter permease [K15554]
FDZ84_36510: ABC transporter permease [K15554]
FDZ84_22660: ABC transporter ATP-binding protein [K15555; EC 7.6.2.14]
FDZ84_34965: ABC transporter ATP-binding protein [K15555; EC 7.6.2.14]
FDZ84_36440: ABC transporter ATP-binding protein [K15555; EC 7.6.2.14]
FDZ84_36505: ABC transporter ATP-binding protein [K15555; EC 7.6.2.14]
